L-arabinan degradation in Moniliophthora roreri MCA 2997

Class: Glycan metabolism. Proteins placed by automatic annotation (unreviewed entries).

Other members. Genes: Moror_11954 (V2WJQ0), Moror_11599 (V2WKT4), Moror_1137 (V2YHK7), Moror_4703 (V2YKP0)
